Arginine biosynthesis - Pseudonocardia alni
KEGG pathway palq00220
Organism: Pseudonocardia alni (Prokaryotes > Bacteria > Actinomycetota > Pseudonocardia)
The steps and any description are KEGG's general ones. This genome's genes are matched to them by orthology.
Only part of this genome's gene assignments is listed here.
Class: Metabolism > Amino acid metabolism

[Ornithine-ammonia cycle (module M00978, complete in this genome)]
1. Ammonia => L-Glutamine. ATP + L-Glutamate + Ammonia <=> ADP + Orthophosphate + L-Glutamine (R00253, EC 6.3.1.2). Catalysed by glutamine synthetase: glnA (PaSha_20615), glnA (PaSha_20670).
2. L-Glutamine => Carbamoyl phosphate. 2 ATP + L-Glutamine + HCO3- + H2O <=> 2 ADP + Orthophosphate + L-Glutamate + Carbamoyl phosphate (R00575, EC 6.3.5.5). Catalysed by carbamoyl-phosphate synthase large subunit: carB (PaSha_22515); carbamoyl-phosphate synthase small subunit: carA (PaSha_22505).
3. Carbamoyl phosphate => L-Citrulline. Carbamoyl phosphate + L-Ornithine <=> Orthophosphate + L-Citrulline (R01398, EC 2.1.3.3). Catalysed by ornithine carbamoyltransferase: argF (PaSha_25755).
4. L-Citrulline => N-(L-Arginino)succinate. ATP + L-Citrulline + L-Aspartate <=> AMP + Diphosphate + N-(L-Arginino)succinate (R01954, EC 6.3.4.5). Catalysed by argininosuccinate synthase: argG (PaSha_15285).
5. N-(L-Arginino)succinate => L-Arginine. N-(L-Arginino)succinate <=> Fumarate + L-Arginine (R01086, EC 4.3.2.1). Catalysed by argininosuccinate lyase: argH (PaSha_25745).
6. L-Arginine => CO2 + Ammonia. L-Arginine + 2 H2O <=> L-Ornithine + CO2 + 2 Ammonia (R13308, EC 3.5.3.27). Catalysed by arginine dihydrolase: PaSha_13875.

[Further reactions]
* L-Glutamate => N-Acetyl-L-glutamate. Acetyl-CoA + L-Glutamate <=> CoA + N-Acetyl-L-glutamate (R00259, EC 2.3.1.1). Catalysed by N-acetylglutamate synthase: PaSha_06140.
* N-Acetyl-L-glutamate => N-Acetyl-L-glutamate 5-phosphate. ATP + N-Acetyl-L-glutamate <=> ADP + N-Acetyl-L-glutamate 5-phosphate (R02649, EC 2.7.2.8). Catalysed by acetylglutamate kinase: argB (PaSha_25765).
* L-Glutamate <=> Ammonia. L-Glutamate + NAD+ + H2O <=> 2-Oxoglutarate + Ammonia + NADH + H+ (R00243, EC 1.4.1.2). Catalysed by glutamate dehydrogenase: PaSha_03795.
* L-Glutamate <=> Ammonia. L-Glutamate + NADP+ + H2O <=> 2-Oxoglutarate + Ammonia + NADPH + H+ (R00248, EC 1.4.1.4). Catalysed by glutamate dehydrogenase (NADP+): gdhA (PaSha_18360).
* L-Glutamine => Ammonia. L-Glutamine + H2O <=> L-Glutamate + Ammonia (R00256, EC 3.5.1.2, 6.3.5.5). Catalysed by glutaminase: glsA (PaSha_23655), glsA (PaSha_23670); carbamoyl-phosphate synthase large subunit: carB; carbamoyl-phosphate synthase small subunit: carA; phosphoribosylformylglycinamidine synthase subunit PurQ / glutaminase: purQ (PaSha_08660).

[Modules complete in this genome]
* Ornithine biosynthesis, glutamate => ornithine (M00028)
* Arginine biosynthesis, ornithine => arginine (M00844)
* Ornithine-ammonia cycle (M00978)
